Organism: Rattus norvegicus (translated from human by orthology)

Regulation collected from pathway and interaction resources:
- A0A0G2JSI8 regulates transcription of [this gene product] [HTRIdb; PMID 20610535]

Target: Ttll1
Identifier: Q5PPI9
Protein name: Polyglutamylase complex subunit TTLL1